MapMan bin: Cell cycle organisation > DNA replication > elongation > DNA-tracking platform > PCNA sliding clamp loader complex
Species: Chara braunii
Database: MapMan bin assignment (PLAZA 5.0)
Identifier: 13.2.3.4.2
Parent bin: Cell cycle organisation > DNA replication > elongation > DNA-tracking platform
Child terms with annotated genes: Cell cycle organisation > DNA replication > elongation > DNA-tracking platform > PCNA sliding clamp loader complex > component RFC1 (2); Cell cycle organisation > DNA replication > elongation > DNA-tracking platform > PCNA sliding clamp loader complex > component RFC2 (1); Cell cycle organisation > DNA replication > elongation > DNA-tracking platform > PCNA sliding clamp loader complex > component RFC3 (1); Cell cycle organisation > DNA replication > elongation > DNA-tracking platform > PCNA sliding clamp loader complex > component RFC4 (1); Cell cycle organisation > DNA replication > elongation > DNA-tracking platform > PCNA sliding clamp loader complex > component RFC5 (1)

Cell cycle organisation > DNA replication > elongation > DNA-tracking platform > PCNA sliding clamp loader complex > component RFC1 (2):
CBR_g31434, CBR_g36402

Cell cycle organisation > DNA replication > elongation > DNA-tracking platform > PCNA sliding clamp loader complex > component RFC2 (1):
CBR_g10932

Cell cycle organisation > DNA replication > elongation > DNA-tracking platform > PCNA sliding clamp loader complex > component RFC3 (1):
CBR_g29296

Cell cycle organisation > DNA replication > elongation > DNA-tracking platform > PCNA sliding clamp loader complex > component RFC4 (1):
CBR_g49986

Cell cycle organisation > DNA replication > elongation > DNA-tracking platform > PCNA sliding clamp loader complex > component RFC5 (1):
CBR_g61476
